Pathway: Peroxisome - Amycolatopsis nalaikhensis
KEGG pathway anw04146
Organism: Amycolatopsis nalaikhensis (Prokaryotes > Bacteria > Actinomycetota > Amycolatopsis)
The steps and any description are KEGG's general ones. This genome's genes are matched to them by orthology.
Only part of this genome's gene assignments is listed here.
Class: Cellular Processes > Transport and catabolism

[Genes]
* QP939_22150: acyl-CoA dehydrogenase [K00232; EC 1.3.3.6]
* QP939_50055: CaiB/BaiF CoA-transferase family protein [K01796; EC 5.1.99.4]
* nudC (QP939_06770): NAD+ diphosphatase [K03426; EC 3.6.1.22]
